Methanofuran biosynthesis in Methanoculleus thermophilus

Class: Cofactor biosynthesis. Proteins placed by automatic annotation (unreviewed entries).

Member: aspartate 1-decarboxylase (EC 4.1.1.11); tyrosine decarboxylase (EC 4.1.1.25). Genes: mfnA (SAMN04488571_101451, A0A1G8XHX8)
  L-aspartate + H(+) = beta-alanine + CO2 [RHEA:19497]
  L-tyrosine + H(+) = tyramine + CO2 [RHEA:14345]
Member: (5-formylfuran-3-yl)methyl phosphate synthase (EC 4.2.3.153). Genes: mfnB (SAMN04488571_11042, A0A1G9BNZ9)
  2 D-glyceraldehyde 3-phosphate = 4-(hydroxymethyl)-2-furancarboxaldehyde phosphate + phosphate + 2 H2O [RHEA:43536]
